L-homocysteine biosynthesis in Rosa chinensis

Class: Amino-acid biosynthesis. Proteins placed by automatic annotation (unreviewed entries).

Sub-pathway: L-homocysteine from S-adenosyl-L-homocysteine
Step 1 of 1: adenosylhomocysteinase (EC 3.13.2.1). Genes: RchiOBHm_Chr4g0413571 (A0A2P6QW43)
  S-adenosyl-L-homocysteine + H2O = L-homocysteine + adenosine [RHEA:21708]
